Organism: Flavobacterium cellulosilyticum. Proteins placed by automatic annotation (unreviewed entries).

Sub-pathway: D-xylulose 5-phosphate from L-arabinose (bacterial route)
Step 1 of 3: L-arabinose isomerase (EC 5.3.1.4). Genes: araA (E0F76_01675, A0A4V2Z074)
  beta-L-arabinopyranose = L-ribulose [RHEA:14821]
Step 2 of 3: ribulokinase (EC 2.7.1.16). Genes: E0F76_01665 (A0A4R5CJY4)
  L-ribulose + ATP = L-ribulose 5-phosphate + ADP + H(+) [RHEA:22072]

Pathway: L-arabinose degradation via L-ribulose (carbohydrate degradation) in Flavobacterium cellulosilyticum.
